Selenocysteinyl-tRNA(Sec) biosynthesis in Fructobacillus ficulneus

Class: Aminoacyl-tRNA biosynthesis. Proteins placed by automatic annotation (unreviewed entries).

Sub-pathway: L-seryl-tRNA(Sec) from L-serine and tRNA(Sec)
Step 1 of 1: serine--tRNA ligase (EC 6.1.1.11). Genes: serS (FFIC_040030, A0A0K8MG21)
  tRNA(Ser) + L-serine + ATP = L-seryl-tRNA(Ser) + AMP + diphosphate + H(+) [RHEA:12292]
  tRNA(Sec) + L-serine + ATP = L-seryl-tRNA(Sec) + AMP + diphosphate + H(+) [RHEA:42580]
